D-alanine biosynthesis in Compostimonas suwonensis

Class: Amino-acid biosynthesis. Proteins placed by automatic annotation (unreviewed entries).

Sub-pathway: D-alanine from L-alanine
Step 1 of 1: alanine racemase (EC 5.1.1.1). Genes: CLV54_1629 (A0A2M9BV71)
  L-alanine = D-alanine [RHEA:20249]
